Cellular respiration > oxidative phosphorylation > NADH dehydrogenase complex > module Q (electron output) > component NQO6/PSST
Brachypodium distachyon, MapMan bin assignment (PLAZA 5.0)

Identifier: 2.4.1.2.3
Parent bin: Cellular respiration > oxidative phosphorylation > NADH dehydrogenase complex > module Q (electron output)

Genes assigned to this bin (2):
- LOC100827781 (NADH-quinone oxidoreductase subunit B 1)
- Bradi2g18790
